Gut microbiome atlas model msp_0472: Glycolysis / Gluconeogenesis
Organism: unclassified Clostridiales Family XIII. Incertae Sedis (metagenomic species pangenome msp_0472)
18 reactions.
The model file names no subsystems; reactions are grouped by the subsystem or pathway that their identifiers have in BiGG, VMH, KEGG or MetaCyc, so a group may be only a fragment of its pathway.

1. ATP:oxaloacetate carboxy-lyase (transphosphorylating), EC 4.1.1.49
   ATP + Oxaloacetate + H+ -> ADP + CO2 + Phosphoenolpyruvate  (cytosol)

2. ATP:pyruvate O2-phosphotransferase, EC 2.7.1.40
   ADP + Phosphoenolpyruvate -> ATP + Pyruvate  (cytosol)

3. pyruvate:thiamin diphosphate acetaldehydetransferase, EC 1.2.4.1, 2.2.1.6, 4.1.1.1
   Pyruvate + TPP + H+ -> CO2 + 2-Hydroxyethyl-ThPP  (cytosol)

4. (S)-Lactate:NAD+ oxidoreductase, EC 1.1.1.27
   NADH + Pyruvate + H+ -> NAD + L-Lactate  (cytosol)

5. pyruvate:ferredoxin 2-oxidoreductase (CoA-acetylating), EC 1.2.7.1
   CoA + Pyruvate + 2 Oxidizedferredoxin -> CO2 + Acetyl-CoA + 2 H+ + 2 Reducedferredoxin  (cytosol)

6. acetyl-CoA:enzyme N6-(dihydrolipoyl)lysine S-acetyltransferase, EC 2.3.1.12
   Acetyl-CoA + Dihydrolipoamide <-> CoA + S-Acetyldihydrolipoamide  (cytosol)

7. 2-Phospho-D-glycerate hydro-lyase, EC 4.2.1.11
   2-Phospho-D-glycerate <-> H2O + Phosphoenolpyruvate  (cytosol)

8. GTP:oxaloacetate carboxy-lyase (transphosphorylating), EC 4.1.1.32
   Oxaloacetate + GTP + H+ -> CO2 + GDP + Phosphoenolpyruvate  (cytosol)

9. ITP:oxaloacetate carboxy-lyase (transphosphorylating), EC 4.1.1.32
   Oxaloacetate + H+ + ITP -> CO2 + Phosphoenolpyruvate + IDP  (cytosol)

10. Ethanol:NAD+ oxidoreductase, EC 1.1.1.1, 1.1.1.71
   NAD + Ethanol <-> NADH + H+ + Acetaldehyde  (cytosol)

11. alpha-D-Glucose 1-phosphate 1,6-phosphomutase, EC 5.4.2.2, 5.4.2.5
   Glucose-1-phosphate <-> D-glucose-6-phosphate  (cytosol)

12. D-Glyceraldehyde-3-phosphate ketol-isomerase, EC 5.3.1.1
   Glyceraldehyde3-phosphate <-> Glycerone-phosphate  (cytosol)

13. D-Glyceraldehyde-3-phosphate:NAD+ oxidoreductase(phosphorylating), EC 1.2.1.12, 1.2.1.13, 1.2.1.59
   NAD + Phosphate + Glyceraldehyde3-phosphate <-> NADH + 1,3-Bisphospho-D-glycerate  (cytosol)

14. ATP:3-phospho-D-glycerate 1-phosphotransferase, EC 2.7.2.3
   ADP + 1,3-Bisphospho-D-glycerate -> ATP + H+ + 3-Phosphoglycerate  (cytosol)

15. 2-Phospho-D-glycerate 2,3-phosphomutase, EC 5.4.2.1, 5.4.2.4
   2-Phospho-D-glycerate <-> 3-Phosphoglycerate  (cytosol)

16. Protein-N(pai)-phosphohistidine:sugar N(pai)-phosphotransferase, EC 2.7.1.69
   D-Glucose + H+ + Protein N-pros-phosphohistidine -> D-glucose-6-phosphate + Protein histidine  (cytosol)

17. Protein-N(pai)-phosphohistidine:sugar N(pai)-phosphotransferase, EC 2.7.1.69
   H+ + Salicin + Protein N-pros-phosphohistidine -> Salicin-6P + Protein histidine  (cytosol)

18. Protein-N(pai)-phosphohistidine:sugar N(pai)-phosphotransferase, EC 2.7.1.69
   H+ + Ursin + Protein N-pros-phosphohistidine -> Arbutin-6P + Protein histidine  (cytosol)